Organism: Vibrio alginolyticus NBRC 15630 = ATCC 17749. Proteins placed by automatic annotation (unreviewed entries).

Sub-pathway: acetoacetate and fumarate from L-phenylalanine
Step 1 of 6: phenylalanine 4-monooxygenase (EC 1.14.16.1). Genes: N646_4584 (A0A2I3CSA0)
  (6R)-L-erythro-5,6,7,8-tetrahydrobiopterin + L-phenylalanine + O2 = (4aS,6R)-4a-hydroxy-L-erythro-5,6,7,8-tetrahydrobiopterin + L-tyrosine [RHEA:20273]

Pathway: L-phenylalanine degradation (amino-acid degradation) in Vibrio alginolyticus NBRC 15630 = ATCC 17749.
